L-lysine biosynthesis via DAP pathway in Devosia limi DSM 17137

Class: Amino-acid biosynthesis. Proteins placed by automatic annotation (unreviewed entries).

Sub-pathway: (S)-tetrahydrodipicolinate from L-aspartate
Step 1 of 4: aspartate kinase (EC 2.7.2.4). Genes: VW29_13065 (A0A0F5LNH7)
  L-aspartate + ATP = 4-phospho-L-aspartate + ADP [RHEA:23776]
Step 2 of 4: aspartate-semialdehyde dehydrogenase (EC 1.2.1.11). Genes: asd (VW29_03045, A0A0F5LV67)
  L-aspartate 4-semialdehyde + phosphate + NADP(+) = 4-phospho-L-aspartate + NADPH + H(+) [RHEA:24284]
Step 3 of 4: 4-hydroxy-tetrahydrodipicolinate synthase (EC 4.3.3.7). Genes: dapA (VW29_17630, A0A0F5LCM6), dapA (VW29_05400, A0A0F5LU33)
  L-aspartate 4-semialdehyde + pyruvate = (2S,4S)-4-hydroxy-2,3,4,5-tetrahydrodipicolinate + H2O + H(+) [RHEA:34171]
Step 4 of 4: 4-hydroxy-tetrahydrodipicolinate reductase (EC 1.17.1.8). Genes: dapB (VW29_20945, A0A0F5L1Y4)
  (S)-2,3,4,5-tetrahydrodipicolinate + NAD(+) + H2O = (2S,4S)-4-hydroxy-2,3,4,5-tetrahydrodipicolinate + NADH + H(+) [RHEA:35323]
  (S)-2,3,4,5-tetrahydrodipicolinate + NADP(+) + H2O = (2S,4S)-4-hydroxy-2,3,4,5-tetrahydrodipicolinate + NADPH + H(+) [RHEA:35331]

Sub-pathway: LL-2,6-diaminopimelate from (S)-tetrahydrodipicolinate (succinylase route)
Step 1 of 3: 2,3,4,5-tetrahydropyridine-2,6-dicarboxylate N-succinyltransferase (EC 2.3.1.117). Genes: dapD (VW29_19025, A0A0F5L4I3)
  (S)-2,3,4,5-tetrahydrodipicolinate + succinyl-CoA + H2O = (S)-2-succinylamino-6-oxoheptanedioate + CoA [RHEA:17325]
Step 3 of 3: succinyl-diaminopimelate desuccinylase (EC 3.5.1.18). Genes: dapE (VW29_19015, A0A0F5L4D3)
  N-succinyl-(2S,6S)-2,6-diaminopimelate + H2O = (2S,6S)-2,6-diaminopimelate + succinate [RHEA:22608]

Sub-pathway: DL-2,6-diaminopimelate from LL-2,6-diaminopimelate
Step 1 of 1: diaminopimelate epimerase (EC 5.1.1.7). Genes: dapF (VW29_21205, A0A0F5L231)
  (2S,6S)-2,6-diaminopimelate = meso-2,6-diaminopimelate [RHEA:15393]

Sub-pathway: L-lysine from DL-2,6-diaminopimelate
Step 1 of 1: diaminopimelate decarboxylase (EC 4.1.1.20). Genes: lysA (VW29_06765, A0A0F5LS95)
  meso-2,6-diaminopimelate + H(+) = L-lysine + CO2 [RHEA:15101]
